Organism: Rubinisphaera brasiliensis DSM 5305, genome GCF_000165715.2 (Planctomycetota); 9 of 11 orthologous groups of one pathway present.

- MurA, UDP-N-acetylglucosamine enolpyruvyl transferase (COG0766; EC 2.5.1.7): PLABR_RS02600 (WP_013626885.1, 447 aa)
  phosphoenolpyruvate + UDP-N-acetyl-alpha-D-glucosamine = UDP-N-acetyl-3-O-(1-carboxyvinyl)-alpha-D-glucosamine + phosphate
- MurB, UDP-N-acetylmuramate dehydrogenase (COG0812; 1.3.1.98): PLABR_RS13035 (WP_013628911.1, 294 aa)
  UDP-N-acetyl-alpha-D-muramate + NADP(+) = UDP-N-acetyl-3-O-(1-carboxyvinyl)-alpha-D-glucosamine + NADPH + H(+)
- MurC, UDP-N-acetylmuramate-alanine ligase (COG0773; EC 6.3.2.8): PLABR_RS13030 (WP_013628910.1, 495 aa)
  UDP-N-acetyl-alpha-D-muramate + L-alanine + ATP = UDP-N-acetyl-alpha-D-muramoyl-L-alanine + ADP + phosphate + H(+)
- MurD, UDP-N-acetylmuramoylalanine-D-glutamate ligase (COG0771; EC 6.3.2.9): PLABR_RS01335 (WP_013626641.1, 443 aa)
  UDP-N-acetyl-alpha-D-muramoyl-L-alanine + D-glutamate + ATP = UDP-N-acetyl-alpha-D-muramoyl-L-alanyl-D-glutamate + ADP + phosphate + H(+)
- MurE, UDP-N-acetylmuramyl tripeptide synthase (COG0769; EC 6.3.2.13): PLABR_RS16885 (WP_013629672.1, 504 aa)
  UDP-N-acetyl-alpha-D-muramoyl-L-alanyl-D-glutamate + meso-2,6-diaminopimelate + ATP = UDP-N-acetyl-alpha-D-muramoyl-L-alanyl-gamma-D-glutamyl-meso-2,6-diaminopimelate + ADP + phosphate + H(+)
- MurF, UDP-N-acetylmuramyl pentapeptide synthase (COG0770; EC 6.3.2.10): PLABR_RS16880 (WP_169314946.1, 438 aa)
  UDP-N-acetyl-alpha-D-muramoyl-L-alanyl-gamma-D-glutamyl-L-lysine + D-alanyl-D-alanine + ATP = UDP-N-acetyl-alpha-D-muramoyl-L-alanyl-gamma-D-glutamyl-L-lysyl-D-alanyl-D-alanine + ADP + phosphate + H(+)
- Rfe, UDP-N-acetylmuramyl pentapeptide phosphotransferase/UDP-N-acetylglucosamine-1-phosphate transferase (COG0472; EC 2.7.8.13): PLABR_RS17100 (WP_245537972.1, 388 aa), PLABR_RS21040 (WP_013630481.1, 515 aa), PLABR_RS23310 (WP_013630917.1, 367 aa)
  UDP-N-acetyl-alpha-D-muramoyl-L-alanyl-gamma-D-glutamyl-L-lysyl-D-alanyl-D-alanine + di-trans,octa-cis-undecaprenyl phosphate = Mur2Ac(oyl-L-Ala-gamma-D-Glu-L-Lys-D-Ala-D-Ala)-di-trans,octa-cis-undecaprenyl diphosphate + UMP
- MurG, UDP-N-acetylglucosamine:LPS N-acetylglucosamine transferase (COG0707; EC 2.4.1.227): PLABR_RS13965 (WP_041398348.1, 391 aa)
  Mur2Ac(oyl-L-Ala-gamma-D-Glu-L-Lys-D-Ala-D-Ala)-di-trans,octa-cis-undecaprenyl diphosphate + UDP-N-acetyl-alpha-D-glucosamine = beta-D-GlcNAc-(1->4)-Mur2Ac(oyl-L-Ala-gamma-D-Glu-L-Lys-D-Ala-D-Ala)-di-trans,octa-cis-undecaprenyl diphosphate + UDP + H(+)
- DdlA, D-alanine-D-alanine ligase (COG1181; EC 6.3.2.4): PLABR_RS12895 (WP_013628883.1, 312 aa), PLABR_RS22860 (WP_013630830.1, 349 aa), PLABR_RS22865 (WP_013630831.1, 329 aa)
  2 D-alanine + ATP = D-alanyl-D-alanine + ADP + phosphate + H(+)
Not found in this genome: MurI (COG0796), Alr (COG0787)

Pathway or system: Mureine biosynthesis.
